A KEGG organism pathway
Organism: Streptomyces seoulensis (Prokaryotes > Bacteria > Actinomycetota > Streptomyces)
Genes are placed on KEGG's reference pathway by orthology. The organism may not use every step.

[Reactions]
- L-Tryptophan => L-Formylkynurenine. L-Tryptophan + Oxygen <=> L-Formylkynurenine (R00678, EC 1.13.11.11). Catalysed by tryptophan 2,3-dioxygenase: D0Z67_15475.
- 3-Hydroxy-L-kynurenine => 3-Hydroxyanthranilate. 3-Hydroxy-L-kynurenine + H2O <=> 3-Hydroxyanthranilate + L-Alanine (R02668, EC 3.7.1.3). Catalysed by kynureninase: kynU (D0Z67_15480).
- 3-Hydroxyanthranilate => Cinnavalininate. 2 3-Hydroxyanthranilate + 4 Oxygen <=> Cinnavalininate + 2 Superoxide + 2 Hydrogen peroxide + 2 H+ (R02670, EC 1.11.1.21, 1.11.1.6). Catalysed by catalase: D0Z67_28970; catalase-peroxidase: katG (D0Z67_28125).
- Indole-3-acetaldehyde => Indole-3-acetate. Indole-3-acetaldehyde + NAD+ + H2O <=> Indole-3-acetate + NADH + H+ (R02678, EC 1.2.1.3). Catalysed by aldehyde dehydrogenase (NAD+): D0Z67_18250, D0Z67_25610, D0Z67_16060.
- (Indol-3-yl)acetamide => Indole-3-acetate. (Indol-3-yl)acetamide + H2O <=> Indole-3-acetate + Ammonia (R03096, EC 3.5.1.4). Catalysed by amidase: D0Z67_26150.
- L-Formylkynurenine => Formylanthranilate. L-Formylkynurenine + H2O <=> Formylanthranilate + L-Alanine (R03936, EC 3.7.1.3). Catalysed by kynureninase: kynU.
- L-Kynurenine => Anthranilate. L-Kynurenine + H2O <=> Anthranilate + L-Alanine (R00987, EC 3.7.1.3). Catalysed by kynureninase: kynU.
- 2-Oxoadipate => Glutaryl-CoA. 2-Oxoadipate + CoA + NAD+ <=> Glutaryl-CoA + CO2 + NADH + H+ (R01933, EC 1.2.1.-). Catalysed by dihydrolipoyl dehydrogenase: lpdA (D0Z67_07760).
- Glutaryl-CoA => Crotonoyl-CoA. Glutaryl-CoA + Electron-transferring flavoprotein <=> Crotonoyl-CoA + Reduced electron-transferring flavoprotein + CO2 (R02488, EC 1.3.8.6). Catalysed by glutaryl-CoA dehydrogenase: D0Z67_27060, D0Z67_05645.
- Crotonoyl-CoA => (S)-3-Hydroxybutanoyl-CoA. (S)-3-Hydroxybutanoyl-CoA <=> Crotonoyl-CoA + H2O (R03026, EC 4.2.1.17). Catalysed by enoyl-CoA hydratase: D0Z67_20435; 3-hydroxyacyl-CoA dehydrogenase / enoyl-CoA hydratase / 3-hydroxybutyryl-CoA epimerase: D0Z67_24630.
- (S)-3-Hydroxybutanoyl-CoA => Acetoacetyl-CoA. (S)-3-Hydroxybutanoyl-CoA + NAD+ <=> Acetoacetyl-CoA + NADH + H+ (R01975, EC 1.1.1.35). Catalysed by 3-hydroxyacyl-CoA dehydrogenase / enoyl-CoA hydratase / 3-hydroxybutyryl-CoA epimerase: D0Z67_24630.
- Acetoacetyl-CoA => Acetyl-CoA. 2 Acetyl-CoA <=> CoA + Acetoacetyl-CoA (R00238, EC 2.3.1.9). Catalysed by acetyl-CoA C-acetyltransferase: D0Z67_20135, D0Z67_24625, D0Z67_11480.
- 5-Hydroxyindoleacetaldehyde => 5-Hydroxyindoleacetate. 5-Hydroxyindoleacetaldehyde + NAD+ + H2O <=> 5-Hydroxyindoleacetate + H+ + NADH (R04903, EC 1.2.1.3). Catalysed by aldehyde dehydrogenase (NAD+): D0Z67_18250, D0Z67_25610, D0Z67_16060.
- Melatonin => 6-Hydroxymelatonin. Melatonin + [Reduced NADPH---hemoprotein reductase] + Oxygen <=> 6-Hydroxymelatonin + [Oxidized NADPH---hemoprotein reductase] + H2O (R03629, EC 1.14.14.1). Catalysed by cytochrome P450 / NADPH-cytochrome P450 reductase: D0Z67_27605.

This pathway is Tryptophan metabolism - Streptomyces seoulensis.
KEGG pathway sseo00380
Class: Metabolism > Amino acid metabolism
